Organism: Olea europaea
Source: MapMan bin assignment (PLAZA 5.0)

Genes assigned to this bin (1):
- Oeu043288.1

MapMan bin: Coenzyme metabolism > chlorophyll metabolism > chlorophyll biosynthesis > magnesium-chelatase complex > component CHLD
Identifier: 7.13.1.1.1
Parent bin: Coenzyme metabolism > chlorophyll metabolism > chlorophyll biosynthesis > magnesium-chelatase complex
